Organism: Peltaster fructicola. Proteins placed by automatic annotation (unreviewed entries).

Other members. Genes: AMS68_001864 (A0A6H0XNL1), AMS68_002194 (A0A6H0XPI7), AMS68_002278 (A0A6H0XQ35)

Pathway: L-arabinan degradation (glycan metabolism) in Peltaster fructicola.
